Pathway: Base excision repair - Cuniculiplasma divulgatum
KEGG pathway cdiv03410
Organism: Cuniculiplasma divulgatum (Prokaryotes > Archaea > Thermoplasmatota > Cuniculiplasma)
The steps and any description are KEGG's general ones. This genome's genes are matched to them by orthology.
Class: Genetic Information Processing > Replication and repair

[Genes]
  CPM_0325: endonuclease III [K10773; EC 3.2.2.-, 4.2.99.18]
  CPM_0408: DNA polymerase sliding clamp [K04802]
  CPM_0816: flap endonuclease 1 [K04799; EC 3.1.-.-]
  CPM_0455: ATP-dependent DNA ligase [K10747; EC 6.5.1.1, 6.5.1.6, 6.5.1.7]
  CPM_1597: 3-methyladenine DNA glycosylase [K01246; EC 3.2.2.20]
  CPM_1809: uracil-DNA glycosylase [K21929; EC 3.2.2.27]
  CPM_1411: exodeoxyribonuclease III [K01142; EC 3.1.11.2]
  CPM_0528: endonuclease IV [K01151; EC 3.1.21.2]
  CPM_1685: endonuclease IV [K01151; EC 3.1.21.2]
  CPM_1319: single-stranded DNA-specific exonuclease RecJ [K07462; EC 3.1.-.-]
